Glycerophospholipid metabolism in Methanothermobacter defluvii

Class: Membrane lipid metabolism. Proteins placed by automatic annotation (unreviewed entries).

Member: glycerol-3-phosphate dehydrogenase [NAD(P)(+)] (EC 1.1.1.94); glycerol-3-phosphate dehydrogenase (NAD(+)) (EC 1.1.1.8). Genes: gpsA (C7452_0986, A0A371NGB3)
  sn-glycerol 3-phosphate + NAD(+) = dihydroxyacetone phosphate + NADH + H(+) [RHEA:11092]
  sn-glycerol 3-phosphate + NADP(+) = dihydroxyacetone phosphate + NADPH + H(+) [RHEA:11096]
Member: geranylgeranylglycerol-phosphate geranylgeranyltransferase (EC 2.5.1.42). Genes: C7452_0279 (A0A371NE79)
  sn-3-O-(geranylgeranyl)glycerol 1-phosphate + (2E,6E,10E)-geranylgeranyl diphosphate = 2,3-bis-O-(geranylgeranyl)-sn-glycerol 1-phosphate + diphosphate [RHEA:18109]
Member: sn-glycerol-1-phosphate dehydrogenase (EC 1.1.1.261). Genes: egsA (C7452_0764, A0A371NE07)
  sn-glycerol 1-phosphate + NADP(+) = dihydroxyacetone phosphate + NADPH + H(+) [RHEA:21416]
  sn-glycerol 1-phosphate + NAD(+) = dihydroxyacetone phosphate + NADH + H(+) [RHEA:21412]
Member: phosphoglycerol geranylgeranyltransferase (EC 2.5.1.41). Genes: C7452_0816 (A0A371NE60)
  sn-glycerol 1-phosphate + (2E,6E,10E)-geranylgeranyl diphosphate = sn-3-O-(geranylgeranyl)glycerol 1-phosphate + diphosphate [RHEA:23404]
Member: CDP-2,3-bis-(O-geranylgeranyl)-sn-glycerol synthase (EC 2.7.7.67). Genes: carS (C7452_0548, A0A371NF46)
  2,3-bis-O-(geranylgeranyl)-sn-glycerol 1-phosphate + CTP + H(+) = CDP-2,3-bis-O-(geranylgeranyl)-sn-glycerol + diphosphate [RHEA:25690]
Member. Genes: C7452_1070 (A0A371NEW3)
  a 2,3-bis-O-phytanyl-sn-glycerol 1-phospholipid + 8 A = a 2,3-bis-O-(geranylgeranyl)-sn-glycerol 1-phospholipid + 8 AH2 [RHEA:64376]
  CDP-2,3-bis-O-(geranylgeranyl)-sn-glycerol + 8 AH2 = CDP-2,3-bis-O-(phytanyl)-sn-glycerol + 8 A [RHEA:84207]
  archaetidylserine + 8 AH2 = 2,3-bis-O-phytanyl-sn-glycero-3-phospho-L-serine + 8 A [RHEA:84215]
  2,3-bis-O-(phytanyl)-sn-glycerol 1-phosphate + 8 A = 2,3-bis-O-(geranylgeranyl)-sn-glycerol 1-phosphate + 8 AH2 [RHEA:64368]
Member. Genes: C7452_1194 (A0A371NB55)
  a 2,3-bis-O-phytanyl-sn-glycerol 1-phospholipid + 8 A = a 2,3-bis-O-(geranylgeranyl)-sn-glycerol 1-phospholipid + 8 AH2 [RHEA:64376]
  archaetidylserine + 8 AH2 = 2,3-bis-O-phytanyl-sn-glycero-3-phospho-L-serine + 8 A [RHEA:84215]
  CDP-2,3-bis-O-(geranylgeranyl)-sn-glycerol + 8 AH2 = CDP-2,3-bis-O-(phytanyl)-sn-glycerol + 8 A [RHEA:84207]
  2,3-bis-O-(phytanyl)-sn-glycerol 1-phosphate + 8 A = 2,3-bis-O-(geranylgeranyl)-sn-glycerol 1-phosphate + 8 AH2 [RHEA:64368]
